Organism: Sorghum bicolor
Source: SorghumCyc 1.0.1 (computationally predicted pathway/genome database)

Steps:
1. acrylonitrile + H2O => acrylamide (EC 4.2.1.84)
   no enzyme is linked to this step in the database
2. acrylamide + H2O => ammonia + acrylate + H+ (EC 3.5.1.4)
   enzyme: amidase, putative, encoded by Sb02g033200.1 (SB02G033200.1), Sb02g033210.1 (SB02G033210.1), Sb02g033220.1 (SB02G033220.1), Sb01g025910.1 (SB01G025910.1), Sb06g002860.1 (SB06G002860.1), Sb06g002870.1 (SB06G002870.1)
   enzyme: expressed protein, encoded by Sb02g039510.1 (SB02G039510.1), Sb01g010650.1 (SB01G010650.1), Sb04g027520.1 (SB04G027520.1), Sb04g027530.1 (SB04G027530.1)
   enzyme: glutamyl-tRNA, putative, expressed, encoded by Sb08g004400.1 (SB08G004400.1), Sb06g000410.1 (SB06G000410.1), Sb06g030390.1 (SB06G030390.1), Sb05g004540.1 (SB05G004540.1)
   enzyme: amidase, putative, expressed, encoded by Sb05g020350.1 (SB05G020350.1)
3. acrylonitrile + 2 H2O => acrylate + ammonia (EC 3.5.5.7)
   no enzyme is linked to this step in the database

Genes (15): Sb02g033200.1, Sb02g033210.1, Sb02g033220.1, Sb02g039510.1, Sb01g010650.1, Sb01g025910.1, Sb08g004400.1, Sb06g000410.1, Sb06g002860.1, Sb06g002870.1, Sb06g030390.1, Sb05g004540.1, Sb05g020350.1, Sb04g027520.1, Sb04g027530.1

Pathway name: acrylonitrile degradation

Identifier: P344-PWY
Pathway class: Other
Expected taxonomic range: Proteobacteria; Actinobacteria
Evidence: computational
